A KEGG organism pathway
Organism: Paramagnetospirillum magneticum (Prokaryotes > Bacteria > Alphaproteobacteria > Paramagnetospirillum)
Projected from a reference pathway through KEGG orthologs, so not all of it need apply to this organism.

Reactions:
1-Acyl-sn-glycerol 3-phosphate => Phosphatidate. Phosphatidate + CoA <=> 1-Acyl-sn-glycerol 3-phosphate + Acyl-CoA (R02241, EC 2.3.1.51). Catalysed by 1-acyl-sn-glycerol-3-phosphate acyltransferase: amb4445.
Acyl phosphate + sn-Glycerol 3-phosphate => 1-Acyl-sn-glycerol 3-phosphate. Acyl phosphate + sn-Glycerol 3-phosphate <=> 1-Acyl-sn-glycerol 3-phosphate + Orthophosphate (R12241, EC 2.3.1.275). Catalysed by acyl phosphate:glycerol-3-phosphate acyltransferase: amb3613.
1,2-Diacyl-sn-glycerol => 1,2-Diacyl-3-alpha-D-glucosyl-sn-glycerol. UDP-glucose + 1,2-Diacyl-sn-glycerol <=> UDP + 1,2-Diacyl-3-alpha-D-glucosyl-sn-glycerol (R10850, EC 2.4.1.337). Catalysed by 1,2-diacylglycerol 3-alpha-glucosyltransferase/glucuronosyltransferase: amb0265, amb3527.
D-Glyceraldehyde <=> D-Glycerate. D-Glyceraldehyde + NAD+ + H2O <=> D-Glycerate + NADH + H+ (R01752, EC 1.2.1.3). Catalysed by aldehyde dehydrogenase (NAD+): amb2593, amb3595.
D-Glycerate => 2-Phospho-D-glycerate. D-Glycerate + ATP <=> 2-Phospho-D-glycerate + ADP (R08572, EC 2.7.1.165). Catalysed by glycerate 2-kinase: amb2288, amb3175.
Acyl-[acyl-carrier protein] => Acyl phosphate. Acyl-[acyl-carrier protein] + Orthophosphate <=> Acyl phosphate + Acyl-carrier protein (R12240, EC 2.3.1.274). Catalysed by phosphate acyltransferase: amb2353.

The pathway described above: Glycerolipid metabolism - Paramagnetospirillum magneticum
KEGG pathway mag00561
Class: Metabolism > Lipid metabolism
